YL32 (AGStecher/OMM12-Resource): cutin biosynthesis
Organism: Enterocloster clostridioformis
47 reactions.

- ATP + CoA + Butyrate -> PPi + H+ + AMP + Butyryl-CoA in the cytosol. Butanoate:CoA ligase (AMP-forming) (EC 6.2.1.3), no gene assigned.
- ATP + CoA + fa1 -> PPi + AMP + fa1coa in the cytosol. FACOAL140(ISO) (EC 6.2.1.3), no gene assigned.
- ATP + CoA + fa4 -> PPi + AMP + fa4coa in the cytosol. FACOAL150(anteiso) (EC 6.2.1.3), no gene assigned.
- ATP + CoA + fa3 -> PPi + AMP + fa3coa in the cytosol. FACOAL150(ISO) (EC 6.2.1.3), no gene assigned.
- ATP + CoA + fa6 -> PPi + AMP + fa6coa in the cytosol. FACOAL160(ISO) (EC 6.2.1.3), no gene assigned.
- ATP + CoA + fa12 -> PPi + AMP + fa12coa in the cytosol. FACOAL170(anteiso) (EC 6.2.1.3), no gene assigned.
- ATP + CoA + fa11 -> PPi + AMP + fa11coa in the cytosol. FACOAL170(ISO) (EC 6.2.1.3), no gene assigned.
- ATP [cytosol] + CoA [cytosol] + H+ [extracellular space] + Decanoate [extracellular space] -> PPi [cytosol] + 2 H+ [cytosol] + AMP [cytosol] + Decanoyl-CoA [cytosol]. fatty-acid-CoA ligase (decanoate transport via vectoral Co-A coupling) (EC 6.2.1.3), no gene assigned.
- H2O + Decanoyl-CoA -> H+ + CoA + Decanoate in the cytosol. decanoyl-CoA hydrolase (EC 3.1.2.2), no gene assigned.
- ATP + CoA + Decanoate -> PPi + H+ + AMP + Decanoyl-CoA in the cytosol. fatty-acid--CoA ligase (decanoate), peroxisomal (EC 6.2.1.3), no gene assigned.
- ATP [cytosol] + CoA [cytosol] + H+ [extracellular space] + ddca [extracellular space] -> PPi [cytosol] + 2 H+ [cytosol] + AMP [cytosol] + Lauroyl-CoA [cytosol]. fatty-acid-CoA ligase (dodecanoate transport via vectoral Co-A coupling) (EC 6.2.1.3), no gene assigned.
- H2O + Lauroyl-CoA -> H+ + CoA + ddca in the cytosol. lauroyl-CoA hydrolase (EC 3.1.2.2), no gene assigned.
- ATP + CoA + ddca -> PPi + H+ + AMP + Lauroyl-CoA in the cytosol. acyl-coenzyme A ligase (EC 6.2.1.3), no gene assigned.
- ATP [cytosol] + CoA [cytosol] + H+ [extracellular space] + Myristic acid [extracellular space] -> PPi [cytosol] + 2 H+ [cytosol] + AMP [cytosol] + Myristoyl-CoA [cytosol]. fatty-acid-CoA ligase (tetradecanoate transport via vectoral Co-A coupling) (EC 6.2.1.3), no gene assigned.
- H2O + Myristoyl-CoA -> H+ + CoA + Myristic acid in the cytosol. myristoyl-CoA hydrolase (EC 3.1.2.2), no gene assigned.
- ATP + CoA + Myristic acid -> PPi + H+ + AMP + Myristoyl-CoA in the cytosol. acyl-coenzyme A ligase (EC 6.2.1.3), no gene assigned.
- ATP [cytosol] + CoA [cytosol] + H+ [extracellular space] + tetradecenoate [extracellular space] -> PPi [cytosol] + H+ [cytosol] + AMP [cytosol] + Tetradecenoyl-CoA [cytosol]. fatty-acid-CoA ligase (tetradecenoate transport via vectoral Co-A coupling) (EC 6.2.1.3), no gene assigned.
- ATP [cytosol] + CoA [cytosol] + H+ [extracellular space] + Palmitate [extracellular space] -> PPi [cytosol] + 2 H+ [cytosol] + AMP [cytosol] + Palmitoyl-CoA [cytosol]. fatty-acid-CoA ligase (hexadecanoate transport via vectoral Co-A coupling) (EC 6.2.1.3), no gene assigned.
- H2O + Palmitoyl-CoA -> H+ + CoA + Palmitate in the cytosol. Palmitoyl-CoA hydrolase (EC 3.1.2.2), no gene assigned.
- ATP + CoA + Palmitate -> PPi + H+ + AMP + Palmitoyl-CoA in the cytosol. Palmitate:CoA ligase (AMP-forming) (EC 6.2.1.3), no gene assigned.
- ATP [cytosol] + CoA [cytosol] + H+ [extracellular space] + hexadecenoate [extracellular space] -> PPi [cytosol] + H+ [cytosol] + AMP [cytosol] + Hexadecenoyl-CoA [cytosol]. fatty-acid-CoA ligase (hexadecenoate transport via vectoral Co-A coupling) (EC 6.2.1.3), no gene assigned.
- ATP [cytosol] + CoA [cytosol] + H+ [extracellular space] + ocdca [extracellular space] -> PPi [cytosol] + 2 H+ [cytosol] + AMP [cytosol] + strcoa [cytosol]. fatty-acid-CoA ligase (octadecanoate transport via vectoral Co-A coupling) (EC 6.2.1.3), no gene assigned.
- H2O + strcoa -> H+ + CoA + ocdca in the cytosol. Stearoyl-CoA hydrolase (EC 3.1.2.2), no gene assigned.
- ATP + CoA + ocdca -> PPi + H+ + AMP + strcoa in the cytosol. acyl-coenzyme A ligase (EC 6.2.1.3), no gene assigned.
- ATP [cytosol] + CoA [cytosol] + H+ [extracellular space] + octadecenoate [extracellular space] -> PPi [cytosol] + H+ [cytosol] + AMP [cytosol] + Octadecenoyl-CoA [cytosol]. fatty-acid-CoA ligase (octadecenoate transport via vectoral Co-A coupling) (EC 6.2.1.3), no gene assigned.
- ATP [cytosol] + CoA [cytosol] + H+ [extracellular space] + Hexanoate [extracellular space] -> PPi [cytosol] + 2 H+ [cytosol] + AMP [cytosol] + Hexanoyl-CoA [cytosol]. fatty-acid-CoA ligase (hexanoate transport via vectoral Co-A coupling) (EC 6.2.1.3), no gene assigned.
- ATP [cytosol] + CoA [cytosol] + H+ [extracellular space] + octanoate [extracellular space] -> PPi [cytosol] + 2 H+ [cytosol] + AMP [cytosol] + Octanoyl-CoA [cytosol]. fatty-acid-CoA ligase (octanoate transport via vectoral Co-A coupling) (EC 6.2.1.3), no gene assigned.
- ATP + CoA + octanoate -> PPi + H+ + AMP + Octanoyl-CoA in the cytosol. octanoyl-CoA ligase (EC 6.2.1.3), no gene assigned.
- ATP + CoA + octadecynoate -> PPi + AMP + Octadecynoyl-CoA in the cytosol. fatty-acid--CoA ligase (octadecynoate) (EC 6.2.1.3), no gene assigned.
- ATP + CoA + Fatty acid (Iso-C16:1) <-> PPi + H+ + AMP + Iso-C16:1 CoA in the cytosol. fatty-acid--CoA ligase (Iso-C16:1) (EC 6.2.1.3), no gene assigned.
- ATP + CoA + Fatty acid (Anteiso-C17:1) <-> PPi + H+ + AMP + Anteiso-C17:1 CoA in the cytosol. fatty-acid--CoA ligase (anteiso-C17:1) (EC 6.2.1.3), no gene assigned.
- ATP + CoA + Fatty acid (Iso-C17:1) <-> PPi + H+ + AMP + Iso-C17:1 CoA in the cytosol. fatty-acid--CoA ligase (Iso-C17:1) (EC 6.2.1.3), no gene assigned.
- ATP + CoA + fa1 -> PPi + AMP + Iso-C14:0 CoA in the cytosol. fatty-acid--CoA ligase (Iso-C14:0) (EC 6.2.1.3), no gene assigned.
- ATP + CoA + fa4 -> PPi + AMP + Anteiso-C15:0 CoA in the cytosol. fatty-acid--CoA ligase (anteiso-C15:0) (EC 6.2.1.3), no gene assigned.
- ATP + CoA + fa3 -> PPi + AMP + Iso-C15:0 CoA in the cytosol. fatty-acid--CoA ligase (Iso-C15:0) (EC 6.2.1.3), no gene assigned.
- ATP + CoA + fa6 -> PPi + AMP + Iso-C16:0 CoA in the cytosol. fatty-acid--CoA ligase (Iso-C16:0) (EC 6.2.1.3), no gene assigned.
- ATP + CoA + fa11 -> PPi + AMP + Iso-C17:0 CoA in the cytosol. fatty-acid--CoA ligase (Iso-C17:0) (EC 6.2.1.3), no gene assigned.
- H2O + Icosanoyl-CoA -> 2 H+ + CoA + Arachidic acid in the cytosol. Icosanoyl-CoA hydrolase (EC 3.1.2.2), no gene assigned.
- H2O + Oleoyl-CoA -> H+ + CoA + Oleate in the cytosol. Oleoyl-CoA hydrolase (EC 3.1.2.2), no gene assigned.
- ATP + CoA + Oleate -> PPi + H+ + AMP + cis-octadec-9-enoyl-coa in the cytosol. acyl coa transferase (c18:1(c9)) (EC 6.2.1.3), no gene assigned.
- H2O + Linoleoyl-CoA -> 2 H+ + CoA + Linoleate in the cytosol. Linoleoyl-CoA hydrolase (EC 3.1.2.2), no gene assigned.
- H2O + alpha-Linolenoyl-CoA -> 2 H+ + CoA + Linolenate in the cytosol. rxn11713 (EC 3.1.2.2), no gene assigned.
- H2O + (5Z,8Z,11Z,14Z,17Z)-Icosapentaenoyl-CoA -> 2 H+ + CoA + Eicosapentaenoic acid in the cytosol. rxn11714 (EC 3.1.2.2), no gene assigned.
- H2O + (4Z,7Z,10Z,13Z,16Z,19Z)-Docosahexaenoyl-CoA -> 2 H+ + CoA + Docosahexaenoic acid in the cytosol. rxn11715 (EC 3.1.2.2), no gene assigned.
- H2O + gamma-Linolenoyl-CoA -> 2 H+ + CoA + Gamolenic acid in the cytosol. rxn11716 (EC 3.1.2.2), no gene assigned.
- H2O + 8,11,14-Icosatrienoyl-CoA -> 2 H+ + CoA + 8,11,14-Icosatrienoate in the cytosol. rxn11717 (EC 3.1.2.2), no gene assigned.
- H2O + Arachidonyl-CoA -> 2 H+ + CoA + Arachidonate in the cytosol. rxn11718 (EC 3.1.2.2), no gene assigned.